Wybutosine-tRNA(Phe) biosynthesis in Puccinia coronata f. sp. avenae

Class: tRNA modification. Proteins placed by automatic annotation (unreviewed entries).

Member: tRNA 4-demethylwyosine synthase (AdoMet-dependent) (EC 4.1.3.44). Genes: PCANC_04400 (A0A2N5VFM3), PCANC_02438 (A0A2N5W4Y8)
  N(1)-methylguanosine(37) in tRNA(Phe) + pyruvate + S-adenosyl-L-methionine = 4-demethylwyosine(37) in tRNA(Phe) + 5'-deoxyadenosine + L-methionine + CO2 + H2O [RHEA:36347]
Member: tRNA(Phe) [7-(3-amino-3-carboxypropyl)wyosine(37)-O]-methyltransferase (EC 2.1.1.290); tRNA(Phe) {7-[3-amino-3-(methoxycarbonyl)propyl]wyosine(37)-N}-methoxycarbonyltransferase (EC 2.3.1.231). Genes: PCANC_12958 (A0A2N5SMS0), PCANC_00011 (A0A2N5W8U5)
  7-[(3S)-3-amino-3-carboxypropyl]wyosine(37) in tRNA(Phe) + S-adenosyl-L-methionine = 7-[(3S)-(3-amino-3-methoxycarbonyl)propyl]wyosine(37) in tRNA(Phe) + S-adenosyl-L-homocysteine [RHEA:36903]
  7-[(3S)-(3-amino-3-methoxycarbonyl)propyl]wyosine(37) in tRNA(Phe) + S-adenosyl-L-methionine + CO2 = wybutosine(37) in tRNA(Phe) + S-adenosyl-L-homocysteine + 2 H(+) [RHEA:37119]
